A KEGG organism pathway
Organism: Parvicella tangerina (Prokaryotes > Bacteria > Bacteroidota > Parvicella)
Derived from the reference map by orthology, which does not show that the pathway is active here.
Only part of this genome's gene assignments is listed here.

Reactions
* 3-Hydroxy-3-(4-methylpent-3-en-1-yl)glutaryl-CoA => 7-Methyl-3-oxo-6-octenoyl-CoA. 3-Hydroxy-3-(4-methylpent-3-en-1-yl)glutaryl-CoA <=> 7-Methyl-3-oxo-6-octenoyl-CoA + Acetate (R08090, EC 4.1.3.4). Catalysed by hydroxymethylglutaryl-CoA lyase: yngG (CRYO30217_00636).
* 7-Methyl-3-oxo-6-octenoyl-CoA => 5-Methylhex-4-enoyl-CoA. 7-Methyl-3-oxo-6-octenoyl-CoA + CoA <=> 5-Methylhex-4-enoyl-CoA + Acetyl-CoA (R08091, EC 2.3.1.16). Catalysed by acetyl-CoA acyltransferase: fadA (CRYO30217_02161).
* 5-Methyl-3-oxo-4-hexenoyl-CoA => 3-Methylcrotonyl-CoA. 5-Methyl-3-oxo-4-hexenoyl-CoA + CoA <=> 3-Methylcrotonyl-CoA + Acetyl-CoA (R08095, EC 2.3.1.16). Catalysed by acetyl-CoA acyltransferase: fadA.

This pathway is Pinene, camphor and geraniol degradation - Parvicella tangerina.
KEGG pathway ptan00907
Class: Metabolism > Metabolism of terpenoids and polyketides
